L-valine degradation in Acanthosepion pharaonis

Class: Amino-acid degradation. Proteins placed by automatic annotation (unreviewed entries).

Member: 3-hydroxyisobutyrate dehydrogenase (EC 1.1.1.31). Genes: SPHA_48831 (A0A812DBJ6)
  3-hydroxy-2-methylpropanoate + NAD(+) = 2-methyl-3-oxopropanoate + NADH + H(+) [RHEA:17681]
